# Pantothenate and CoA biosynthesis - Actinomadura graeca
KEGG pathway agra00770
Organism: Actinomadura graeca (Prokaryotes > Bacteria > Actinomycetota > Actinomadura)
Projected from a reference pathway through KEGG orthologs, so not all of it need apply to this organism.
Only part of this genome's gene assignments is listed here.
Class: Metabolism > Metabolism of cofactors and vitamins

[Reactions]
- 3-Methyl-2-oxobutanoic acid => 2-Dehydropantoate. 5,10-Methylenetetrahydrofolate + 3-Methyl-2-oxobutanoic acid + H2O <=> Tetrahydrofolate + 2-Dehydropantoate (R01226, EC 2.1.2.11). Catalysed by 3-methyl-2-oxobutanoate hydroxymethyltransferase: panB (AGRA3207_006664).
- Pantetheine 4'-phosphate <=> Dephospho-CoA. ATP + Pantetheine 4'-phosphate <=> Diphosphate + Dephospho-CoA (R03035, EC 2.7.7.3). Catalysed by pantetheine-phosphate adenylyltransferase: coaD (AGRA3207_006268).
- 3-Aminopropanal => beta-Alanine. 3-Aminopropanal + NAD+ + H2O <=> beta-Alanine + NADH + H+ (R00904, EC 1.2.1.3). Catalysed by aldehyde dehydrogenase (NAD+): AGRA3207_001914, AGRA3207_005401.
- CoA + Apo-[acyl-carrier protein] => Acyl-carrier protein + Adenosine 3',5'-bisphosphate. CoA + Apo-[acyl-carrier protein] <=> Adenosine 3',5'-bisphosphate + Acyl-carrier protein (R01625, EC 2.7.8.7). Catalysed by enterobactin synthetase component D / holo-[acyl-carrier protein] synthase: AGRA3207_000080.
- Pyruvate => (S)-2-Acetolactate. (S)-2-Acetolactate + CO2 <=> 2 Pyruvate (R00226, EC 2.2.1.6). Catalysed by acetolactate synthase I/III small subunit: ilvN (AGRA3207_006201).
- (S)-2-Acetolactate => (R)-2,3-Dihydroxy-3-methylbutanoate. (R)-2,3-Dihydroxy-3-methylbutanoate + NADP+ <=> (S)-2-Acetolactate + NADPH + H+ (R04439, EC 1.1.1.86). Catalysed by ketol-acid reductoisomerase: ilvC (AGRA3207_006202).
- (R)-2,3-Dihydroxy-3-methylbutanoate => 3-Methyl-2-oxobutanoic acid. (R)-2,3-Dihydroxy-3-methylbutanoate <=> 3-Methyl-2-oxobutanoic acid + H2O (R04441, EC 4.2.1.9). Catalysed by dihydroxy-acid dehydratase: ilvD (AGRA3207_001837).
- 5,6-Dihydrouracil => 3-Ureidopropionate. 5,6-Dihydrouracil + H2O <=> 3-Ureidopropionate (R02269, EC 3.5.2.2). Catalysed by dihydropyrimidinase: hydA (AGRA3207_003563).

[Modules complete in this genome]
- Valine/isoleucine biosynthesis, pyruvate => valine / 2-oxobutanoate => isoleucine (M00019)
- Coenzyme A biosynthesis, pantothenate => CoA (M00120)
